Organism: Komagataeibacter sucrofermentans. Proteins placed by automatic annotation (unreviewed entries).

Sub-pathway: malonyl-CoA from acetyl-CoA
Step 1 of 1: biotin carboxylase (EC 6.3.4.14). Genes: accC (CFR77_03100, A0A318QST8), accC (CFR77_11265, A0A318QZA1)
  N(6)-biotinyl-L-lysyl-[protein] + hydrogencarbonate + ATP = N(6)-carboxybiotinyl-L-lysyl-[protein] + ADP + phosphate + H(+) [RHEA:13501]
Step 1 of 1: acetyl-CoA carboxytransferase (EC 2.1.3.15). Genes: accD (CFR77_06435, A0A318QJ57), accA (CFR77_00955, A0A318QV72)
  N(6)-carboxybiotinyl-L-lysyl-[protein] + acetyl-CoA = N(6)-biotinyl-L-lysyl-[protein] + malonyl-CoA [RHEA:54728]

Pathway: malonyl-CoA biosynthesis (lipid metabolism) in Komagataeibacter sucrofermentans.
